Organism: Halorientalis pallida. Proteins placed by automatic annotation (unreviewed entries).

Sub-pathway: L-glutamate from L-proline
Step 1 of 2: proline dehydrogenase (EC 1.5.5.2). Genes: EAF64_08055 (A0A498KYQ6)
  L-proline + a quinone = (S)-1-pyrroline-5-carboxylate + a quinol + H(+) [RHEA:23784]

Pathway: L-proline degradation into L-glutamate (amino-acid degradation) in Halorientalis pallida.
